FMN biosynthesis in Acromyrmex charruanus

Class: Cofactor biosynthesis. Proteins placed by automatic annotation (unreviewed entries).

Sub-pathway: FMN from riboflavin (ATP route)
Step 1 of 1: riboflavin kinase (EC 2.7.1.26). Genes: Rfk (G6Z76_0002219, A0A836K7P4)
  riboflavin + ATP = FMN + ADP + H(+) [RHEA:14357]
